Hexose metabolism in Castor canadensis

Class: Carbohydrate metabolism. Proteins placed by automatic annotation (unreviewed entries).

Member: aldose 1-epimerase (EC 5.1.3.3). Genes: Galm (A0A8B7UDE4)
  alpha-D-glucose = beta-D-glucose [RHEA:10264]
  alpha-D-galactose = beta-D-galactose [RHEA:28675]
Member: hexokinase (EC 2.7.1.1); glucokinase (EC 2.7.1.2). Genes: Hk1 (A0A250Y5Y9), Hkdc1 (A0A8B7UD61)
  D-glucose + ATP = D-glucose 6-phosphate + ADP + H(+) [RHEA:17825]
  a D-hexose + ATP = a D-hexose 6-phosphate + ADP + H(+) [RHEA:22740]
Member: hexokinase (EC 2.7.1.1); glucokinase (EC 2.7.1.2). Genes: Hk3 (A0A8B7UGG6), Hk2 (A0A8C0WCF6)
  D-glucose + ATP = D-glucose 6-phosphate + ADP + H(+) [RHEA:17825]
  a D-hexose + ATP = a D-hexose 6-phosphate + ADP + H(+) [RHEA:22740]
  D-fructose + ATP = D-fructose 6-phosphate + ADP + H(+) [RHEA:16125]
Member: hexokinase (EC 2.7.1.1); glucokinase (EC 2.7.1.2). Genes: Gck (A0A8B7UKF7)
  D-glucose + ATP = D-glucose 6-phosphate + ADP + H(+) [RHEA:17825]
  a D-hexose + ATP = a D-hexose 6-phosphate + ADP + H(+) [RHEA:22740]
  D-fructose + ATP = D-fructose 6-phosphate + ADP + H(+) [RHEA:16125]
  D-mannose + ATP = D-mannose 6-phosphate + ADP + H(+) [RHEA:11028]
Other members. Genes: Hk3 (A0AC58LCE2)
